Pathway: Carbon fixation pathways in prokaryotes - Tamlana sp. s12
KEGG pathway tay00720
Organism: Tamlana sp. s12 (Prokaryotes > Bacteria > Bacteroidota > Tamlana)
The steps and any description are KEGG's general ones. This genome's genes are matched to them by orthology.
Class: Metabolism > Energy metabolism

Phosphate acetyltransferase-acetate kinase pathway, acetyl-CoA => acetate (module M00579, complete in this genome):
Step 1: Acetyl-CoA <=> Acetyl phosphate. Acetyl-CoA + Orthophosphate <=> CoA + Acetyl phosphate (R00230, EC 2.3.1.8). Catalysed by phosphate acetyltransferase: pta (JJL45_00070).
Step 2: Acetyl phosphate <=> Acetate. ATP + Acetate <=> ADP + Acetyl phosphate (R00315, EC 2.7.2.1). Catalysed by acetate kinase: JJL45_00075.

Reductive citrate cycle (Arnon-Buchanan cycle) (module M00173, partly present):
Step 1: Acetyl-CoA => Pyruvate. Reaction R01196 or R10866. No gene is listed for this step.
Step 2: Pyruvate => Phosphoenolpyruvate. Reaction R00199 or R00206. No gene is listed for this step.
Step 3: Phosphoenolpyruvate => Oxaloacetate. Orthophosphate + Oxaloacetate <=> H2O + Phosphoenolpyruvate + CO2 (R00345, EC 4.1.1.31). Catalysed by phosphoenolpyruvate carboxylase: JJL45_01380.
Step 4: Oxaloacetate => (S)-Malate. (S)-Malate + NAD+ <=> Oxaloacetate + NADH + H+ (R00342, EC 1.1.1.37). Catalysed by malate dehydrogenase: mdh (JJL45_05975).
Step 5: (S)-Malate <=> Fumarate. (S)-Malate <=> Fumarate + H2O (R01082, EC 4.2.1.2). Catalysed by fumarate hydratase, class II: fumC (JJL45_10380).
Step 6: Fumarate <=> Succinate. Quinone + Succinate <=> Hydroquinone + Fumarate (R02164, EC 1.3.5.1). Catalysed by succinate dehydrogenase flavoprotein subunit: JJL45_00930; succinate dehydrogenase iron-sulfur subunit: JJL45_00925; succinate dehydrogenase cytochrome b subunit: JJL45_00935.
Step 7: Succinate => Succinyl-CoA. ATP + Succinate + CoA <=> ADP + Orthophosphate + Succinyl-CoA (R00405, EC 6.2.1.5). Catalysed by succinyl-CoA synthetase alpha subunit: sucD (JJL45_10775); succinyl-CoA synthetase beta subunit: sucC (JJL45_13335).
Step 8: Succinyl-CoA => 2-Oxoglutarate. Reaction R01197. No gene is listed for this step.
Step 9: 2-Oxoglutarate => Isocitrate. Isocitrate + NADP+ <=> 2-Oxoglutarate + CO2 + NADPH + H+ (R00267, EC 1.1.1.42). Catalysed by isocitrate dehydrogenase: JJL45_12925.
Step 10: Isocitrate => cis-Aconitate. Isocitrate <=> cis-Aconitate + H2O (R01900, EC 4.2.1.3). Catalysed by aconitate hydratase 2 / 2-methylisocitrate dehydratase: JJL45_13570; aconitate hydratase A / 2-methylisocitrate dehydratase: JJL45_13555.
Step 11: cis-Aconitate => Citrate. Citrate <=> cis-Aconitate + H2O (R01325, EC 4.2.1.3). Catalysed by aconitate hydratase 2 / 2-methylisocitrate dehydratase: JJL45_13570; aconitate hydratase A / 2-methylisocitrate dehydratase: JJL45_13555.
Step 12: Citrate => (3S)-Citryl-CoA. Reaction R01322. No gene is listed for this step.
Step 13: (3S)-Citryl-CoA => Oxaloacetate + Acetyl-CoA. Reaction R00354. No gene is listed for this step.

Further reactions:
* Acetyl-CoA => Malonyl-CoA. ATP + Acetyl-CoA + HCO3- <=> ADP + Orthophosphate + Malonyl-CoA (R00742, EC 6.4.1.2). Catalysed by acetyl-CoA carboxylase, biotin carboxylase subunit: accC (JJL45_02850), accC (JJL45_09725); acetyl-CoA carboxylase carboxyl transferase subunit alpha: JJL45_08915; acetyl-CoA carboxylase carboxyl transferase subunit beta: JJL45_14815; acetyl-CoA carboxylase biotin carboxyl carrier protein: accB (JJL45_02855).
* 3-Hydroxypropionyl-CoA => Propenoyl-CoA. 3-Hydroxypropionyl-CoA <=> Propenoyl-CoA + H2O (R03045, EC 4.2.1.116). Catalysed by 3-hydroxypropionyl-coenzyme A dehydratase: JJL45_12040.
* (S)-Methylmalonyl-CoA => (R)-Methylmalonyl-CoA. (R)-Methylmalonyl-CoA <=> (S)-Methylmalonyl-CoA (R02765, EC 5.1.99.1). Catalysed by methylmalonyl-CoA/ethylmalonyl-CoA epimerase: mce (JJL45_02895).
* (R)-Methylmalonyl-CoA <=> Succinyl-CoA (R00833, EC 5.4.99.2). Catalysed by methylmalonyl-CoA mutase: scpA (JJL45_06120), JJL45_06125.
* Acetoacetyl-CoA => Acetyl-CoA. 2 Acetyl-CoA <=> CoA + Acetoacetyl-CoA (R00238, EC 2.3.1.9). Catalysed by acetyl-CoA C-acetyltransferase: JJL45_12285.
* 10-Formyltetrahydrofolate => 5,10-Methenyltetrahydrofolate. 5,10-Methenyltetrahydrofolate + H2O <=> 10-Formyltetrahydrofolate + H+ (R01655, EC 3.5.4.9). Catalysed by methylenetetrahydrofolate dehydrogenase (NADP+) / methenyltetrahydrofolate cyclohydrolase: JJL45_05860.
* 5,10-Methenyltetrahydrofolate => 5,10-Methylenetetrahydrofolate. 5,10-Methylenetetrahydrofolate + NADP+ <=> 5,10-Methenyltetrahydrofolate + NADPH (R01220, EC 1.5.1.5). Catalysed by methylenetetrahydrofolate dehydrogenase (NADP+) / methenyltetrahydrofolate cyclohydrolase: JJL45_05860.
* 5,10-Methylenetetrahydrofolate => 5-Methyltetrahydrofolate. 5-Methyltetrahydrofolate + NAD+ <=> 5,10-Methylenetetrahydrofolate + NADH + H+ (R07168, EC 1.5.1.54). Catalysed by methylenetetrahydrofolate reductase (NADH): metF (JJL45_00095).
* Acetate => Acetyl-CoA. ATP + Acetate + CoA <=> AMP + Diphosphate + Acetyl-CoA (R00235, EC 6.2.1.1). Catalysed by acetyl-CoA synthetase: acs (JJL45_09650).

Modules complete in this genome:
* Phosphate acetyltransferase-acetate kinase pathway, acetyl-CoA => acetate (M00579)
